Lipoprotein biosynthesis (signal peptide cleavage) in Vreelandella hamiltonii

Class: Protein modification. Proteins placed by automatic annotation (unreviewed entries).

Other members. Genes: lspA (GCM10007157_35790, A0A8H9IAR0), lspA (GCM10007157_03360, A0A8H9ITZ1), lspA (GCM10007157_24120, A0A8H9LTH9)
